Pathway: Terpenoid backbone biosynthesis - Winmispira thermophila DSM 6192
KEGG pathway sta00900
Organism: Winmispira thermophila DSM 6192 (Prokaryotes > Bacteria > Spirochaetota > Winmispira)
Genes are placed on KEGG's reference pathway by orthology. The organism may not use every step.
Class: Metabolism > Metabolism of terpenoids and polyketides

Terpenoids, also known as isoprenoids, are a large class of natural products consisting of isoprene (C5) units. There are two biosynthetic pathways, the mevalonate pathway and the non-mevalonate pathway or the MEP/DOXP pathway, for the terpenoid building blocks: isopentenyl diphosphate (IPP) and dimethylallyl diphosphate (DMAPP). The action of prenyltransferases then generates higher-order building blocks: geranyl diphosphate (GPP), farsenyl diphosphate (FPP), and geranylgeranyl diphosphate (GGPP), which are the precursors of monoterpenoids (C10), sesquiterpenoids (C15), and diterpenoids (C20), respectively. Condensation of these building blocks gives rise to the precursors of sterols (C30) and carotenoids (C40). The MEP/DOXP pathway is absent in higher animals and fungi, but in green plants the MEP/DOXP and mevalonate pathways co-exist in separate cellular compartments. The MEP/DOXP pathway, operating in the plastids, is responsible for the formation of essential oil monoterpenes and linalyl acetate, some sesquiterpenes, diterpenes, and carotenoids and phytol. The mevalonate pathway, operating in the cytosol, gives rise to triterpenes, sterols, and most sesquiterpenes.

## C5 isoprenoid biosynthesis, non-mevalonate pathway (module M00096, partly present)
1) D-Glyceraldehyde 3-phosphate + Pyruvate <=> 1-Deoxy-D-xylulose 5-phosphate. Pyruvate + D-Glyceraldehyde 3-phosphate <=> 1-Deoxy-D-xylulose 5-phosphate + CO2 (R05636, EC 2.2.1.7). Catalysed by 1-deoxy-D-xylulose-5-phosphate synthase: STHERM_c18390.
2) 1-Deoxy-D-xylulose 5-phosphate => 2-C-Methyl-D-erythritol 4-phosphate. 2-C-Methyl-D-erythritol 4-phosphate + NADP+ <=> 1-Deoxy-D-xylulose 5-phosphate + NADPH + H+ (R05688, EC 1.1.1.267). Catalysed by 1-deoxy-D-xylulose-5-phosphate reductoisomerase: STHERM_c13110.
3) 2-C-Methyl-D-erythritol 4-phosphate => 4-(Cytidine 5'-diphospho)-2-C-methyl-D-erythritol. 2-C-Methyl-D-erythritol 4-phosphate + CTP <=> 4-(Cytidine 5'-diphospho)-2-C-methyl-D-erythritol + Diphosphate (R05633, EC 2.7.7.60). Catalysed by 2-C-methyl-D-erythritol 4-phosphate cytidylyltransferase: STHERM_c18980.
4) 4-(Cytidine 5'-diphospho)-2-C-methyl-D-erythritol => 2-Phospho-4-(cytidine 5'-diphospho)-2-C-methyl-D-erythritol. 4-(Cytidine 5'-diphospho)-2-C-methyl-D-erythritol + ATP <=> 2-Phospho-4-(cytidine 5'-diphospho)-2-C-methyl-D-erythritol + ADP (R05634, EC 2.7.1.148). Catalysed by 4-diphosphocytidyl-2-C-methyl-D-erythritol kinase: STHERM_c10370.
5) 2-Phospho-4-(cytidine 5'-diphospho)-2-C-methyl-D-erythritol => 2-C-Methyl-D-erythritol 2,4-cyclodiphosphate. 2-Phospho-4-(cytidine 5'-diphospho)-2-C-methyl-D-erythritol <=> 2-C-Methyl-D-erythritol 2,4-cyclodiphosphate + CMP (R05637, EC 4.6.1.12). Catalysed by 2-C-methyl-D-erythritol 2,4-cyclodiphosphate synthase: STHERM_c18990.
6) 2-C-Methyl-D-erythritol 2,4-cyclodiphosphate => 1-Hydroxy-2-methyl-2-butenyl 4-diphosphate. 2-C-Methyl-D-erythritol 2,4-cyclodiphosphate + 2 Reduced ferredoxin <=> 1-Hydroxy-2-methyl-2-butenyl 4-diphosphate + H2O + 2 Oxidized ferredoxin (R08689, EC 1.17.7.1). Catalysed by (E)-4-hydroxy-3-methylbut-2-enyl-diphosphate synthase: STHERM_c12020. Alternatively: 1-Hydroxy-2-methyl-2-butenyl 4-diphosphate + H2O + Oxidized flavodoxin <=> 2-C-Methyl-D-erythritol 2,4-cyclodiphosphate + Reduced flavodoxin (R10859, EC 1.17.7.3). Catalysed by (E)-4-hydroxy-3-methylbut-2-enyl-diphosphate synthase: STHERM_c12020.
7) 1-Hydroxy-2-methyl-2-butenyl 4-diphosphate => Isopentenyl diphosphate. 1-Hydroxy-2-methyl-2-butenyl 4-diphosphate + 2 Reduced ferredoxin + 2 H+ <=> Isopentenyl diphosphate + 2 Oxidized ferredoxin + H2O (R05884, EC 1.17.7.4). Catalysed by 4-hydroxy-3-methylbut-2-en-1-yl diphosphate reductase: STHERM_c17130.
8) Isopentenyl diphosphate <=> Dimethylallyl diphosphate. Reaction R01123. No gene is listed for this step.

## C10-C20 isoprenoid biosynthesis, bacteria (module M00364, partly present)
1) Dimethylallyl diphosphate + Isopentenyl diphosphate => Geranyl diphosphate. Dimethylallyl diphosphate + Isopentenyl diphosphate <=> Diphosphate + Geranyl diphosphate (R01658, EC 2.5.1.1). Catalysed by geranylgeranyl diphosphate synthase, type I: STHERM_c17140.
2) Geranyl diphosphate + Isopentenyl diphosphate => trans,trans-Farnesyl diphosphate. Geranyl diphosphate + Isopentenyl diphosphate <=> Diphosphate + trans,trans-Farnesyl diphosphate (R02003, EC 2.5.1.10). Catalysed by geranylgeranyl diphosphate synthase, type I: STHERM_c17140.
3) trans,trans-Farnesyl diphosphate + Isopentenyl diphosphate => Geranylgeranyl diphosphate. trans,trans-Farnesyl diphosphate + Isopentenyl diphosphate <=> Diphosphate + Geranylgeranyl diphosphate (R02061, EC 2.5.1.29). Catalysed by geranylgeranyl diphosphate synthase, type I: STHERM_c17140.

## Further reactions
* 1-Hydroxy-2-methyl-2-butenyl 4-diphosphate => Dimethylallyl diphosphate. Dimethylallyl diphosphate + 2 Oxidized ferredoxin + H2O <=> 1-Hydroxy-2-methyl-2-butenyl 4-diphosphate + 2 Reduced ferredoxin + 2 H+ (R08210, EC 1.17.7.4). Catalysed by 4-hydroxy-3-methylbut-2-en-1-yl diphosphate reductase: STHERM_c17130.
* trans,trans-Farnesyl diphosphate => di-trans,poly-cis-Undecaprenyl diphosphate. trans,trans-Farnesyl diphosphate + 8 Isopentenyl diphosphate <=> di-trans,poly-cis-Undecaprenyl diphosphate + 8 Diphosphate (R06447, EC 2.5.1.31). Catalysed by undecaprenyl diphosphate synthase: STHERM_c13090.

## Compounds on the reference map, across all species
Pyruvate; Acetyl-CoA; D-Glyceraldehyde 3-phosphate; Isopentenyl diphosphate; Dimethylallyl diphosphate; Acetoacetyl-CoA; Geranyl diphosphate; Geranylgeranyl diphosphate; (S)-3-Hydroxy-3-methylglutaryl-CoA; (R)-Mevalonate; trans,trans-Farnesyl diphosphate; Dolichyl diphosphate; (R)-5-Phosphomevalonate; (2E,6E)-Farnesol; (R)-5-Diphosphomevalonate; all-trans-Hexaprenyl diphosphate; cis-1,4-Polyisoprene; 2-trans,6-trans-Farnesal; all-trans-Nonaprenyl diphosphate; all-trans-Octaprenyl diphosphate; all-trans-Heptaprenyl diphosphate; Protein C-terminal S-farnesyl-L-cysteine; di-trans,poly-cis-Undecaprenyl diphosphate; Protein C-terminal S-farnesyl-L-cysteine methyl ester; Phytyl diphosphate; ditrans,polycis-Polyprenyl diphosphate; 2-C-Methyl-D-erythritol 4-phosphate; 4-(Cytidine 5'-diphospho)-2-C-methyl-D-erythritol; 2-Phospho-4-(cytidine 5'-diphospho)-2-C-methyl-D-erythritol; 1-Deoxy-D-xylulose 5-phosphate; 2-C-Methyl-D-erythritol 2,4-cyclodiphosphate; 1-Hydroxy-2-methyl-2-butenyl 4-diphosphate; Isoprene; 2-cis,6-trans-Farnesyl diphosphate; all-trans-Decaprenyl diphosphate; trans,octacis-Decaprenyl diphosphate; Farnesylcysteine; 2-cis,6-cis-Farnesyl diphosphate; tritrans,heptacis-Undecaprenyl diphosphate; trans,polycis-Polyprenyl diphosphate; S-Farnesyl protein; trans,trans-Farnesyl phosphate
